One subsystem of 2759694.3 (emmamglass/bacterialvaginosis_interactions), a genome-scale metabolic model of Gardnerella massiliensis: 56 reactions and 60 genes.
The model file names no subsystems; reactions are grouped by the subsystem or pathway that their identifiers have in BiGG, VMH, KEGG or MetaCyc, so a group may be only a fragment of its pathway.
The model names genes by KEGG entries, such as naa:Nps_03390. These are probably homologs, not this organism's own genes.

reaction | equation | compartment | EC | gene rule | PMID
2'-Deoxyguanosine 5'-diphosphate:oxidized-thioredoxin | GDP + trdrd <=> dGDP + H2O + trdox | cytosol | 1.17.4.1 | naa:Nps_03390 or jpo:G7058_09485 or gva:HMPREF0424_0177 or gvg:HMPREF0421_21333 | -
Dgmp Phosphotransferase | dGMP + ATP + H+ <=> ADP + dGDP | cytosol | 2.7.4.12, 2.7.4.8 | gva:HMPREF0424_0915 | -
dATP:pyruvate O2-phosphotransferase | Phosphoenolpyruvate + H+ + dGDP <=> dGTP + Pyruvate | cytosol | 2.7.1.40 | gva:HMPREF0424_0607 | -
GTP:pyruvate 2-O-phosphotransferase | Phosphoenolpyruvate + GDP + H+ <=> Pyruvate + GTP | cytosol | 2.7.1.40 | gva:HMPREF0424_0607 | -
dATP:pyruvate 2-O-phosphotransferase | Phosphoenolpyruvate + H+ + dADP <=> dATP + Pyruvate | cytosol | 2.7.1.40 | gva:HMPREF0424_0607 | -
2'-Deoxyguanosine 5'-triphosphate diphosphohydrolase | H2O + dGTP => PPi + 2 H+ + dGMP | cytosol | 3.6.1.-, 3.6.1.19 | cst:CLOST_0588 or gva:HMPREF0424_0340 or hadh:FRZ61_49710 | -
dGTP triphosphohydrolase | H2O + dGTP <=> Deoxyguanosine + Triphosphate + H+ | cytosol | 3.1.5.1 | gva:HMPREF0424_1051 | -
2'-Deoxyadenosine 5'-diphosphate:oxidized-thioredoxin | ADP + trdrd <=> dADP + H2O + trdox | cytosol | 1.17.4.1 | naa:Nps_03390 or jpo:G7058_09485 or gva:HMPREF0424_0177 or gvg:HMPREF0421_21333 | -
Atp:Damp Phosphotransferase | dAMP + ATP + H+ <=> ADP + dADP | cytosol | 2.7.4.11, 2.7.4.3 | gva:HMPREF0424_0272 | -
Adenylate Cyclase, Nucleus | ATP => PPi + cAMP + H+ | cytosol | 4.6.1.1 | rhl:LPU83_pLPU83d0820 or lfs:HFV01_24045 or arp:NIES39_A07050 or same:SAMCFNEI73_pA0217 or aba:Acid345_2395 or ter:Tery_3412 | -
Guanylate Cyclase, Nucleus | GTP => cGMP + PPi + H+ | cytosol | 4.6.1.1, 4.6.1.2 | rhl:LPU83_pLPU83d0820 or lfs:HFV01_24045 or arp:NIES39_A07050 or same:SAMCFNEI73_pA0217 or aba:Acid345_2395 or ter:Tery_3412 | -
2'-Deoxyinosine-5'-triphosphate pyrophosphohydrolase | dITP + H2O => dIMP + PPi + 2 H+ | cytosol | 3.6.1.-, 3.6.1.19 | cst:CLOST_0588 or gva:HMPREF0424_0340 or hadh:FRZ61_49710 | -
GTP diphosphohydrolase (diphosphate-forming) | H2O + GTP => PPi + 2 H+ + GMP | cytosol | 3.6.1.19, 3.6.1.8 | cst:CLOST_0588 or gva:HMPREF0424_0340 or hadh:FRZ61_49710 | -
Guanylate Kinase | GMP + ATP + H+ <=> ADP + GDP | cytosol | 2.7.4.8 | gva:HMPREF0424_0915 | -
Inosine 5'-triphosphate pyrophosphohydrolase | ITP + H2O => IMP + PPi + 2 H+ | cytosol | 3.6.1.-, 3.6.1.19, 3.6.1.8 | cst:CLOST_0588 or gva:HMPREF0424_0340 or hadh:FRZ61_49710 | -
IMP dehydrogenase | H2O + NAD + IMP <=> NADH + H+ + XMP | cytosol | 1.1.1.205 | gva:HMPREF0424_0814 or gva:HMPREF0424_1082 or bed:BTURN675_524 | -
Gmp Synthetase | ATP + NH3 + XMP => PPi + AMP + 3 H+ + GMP | cytosol | 6.3.4.1, 6.3.5.2 | gva:HMPREF0424_0626 | -
GMP synthase | H2O + ATP + L-Glutamine + XMP => PPi + AMP + L-Glutamate + 3 H+ + GMP | cytosol | 6.3.5.2 | gva:HMPREF0424_0626 | -
ADENYLOSUCCINATE-SYNTHASE-RXN | GTP + L-Aspartate + IMP => Phosphate + GDP + 2 H+ + Adenylosuccinate | cytosol | 6.3.4.4 | gva:HMPREF0424_0115 | -
6-N-(1,2-dicarboxyethyl)AMP AMP-lyase | Adenylosuccinate <=> AMP + Fumarate | cytosol | 4.3.2.2 | gva:HMPREF0424_0707 | -
6-N-(1,2-Dicarboxyethyl)Amp Amp-Lyase | SAICAR <=> Fumarate + AICAR | cytosol | 4.3.2.2 | gva:HMPREF0424_0707 | -
10-Formyltetrahydrofolate:5'-phosphoribosyl-5-amino-4- | 10-Formyltetrahydrofolate + AICAR <=> FAICAR + Tetrahydrofolate | cytosol | 2.1.2.3 | gva:HMPREF0424_0832 | -
Phosphoribosylglycinamide Formyltransferase | 10-Formyltetrahydrofolate + GAR <=> H+ + Tetrahydrofolate + N-Formyl-GAR | cytosol | 2.1.2.2 | gva:HMPREF0424_1029 | -
Phosphoribosylformylglycinamidine Synthase | H2O + ATP + L-Glutamine + N-Formyl-GAR => ADP + Phosphate + L-Glutamate + H+ + 5'-Phosphoribosylformylglycinamidine | cytosol | 6.3.5.3 | gva:HMPREF0424_1031 | -
Phosphoribosylformylglycinamidine Cyclo-Ligase | 5'-Phosphoribosylformylglycinamidine + ATP <=> AIR + ADP + Phosphate + H+ | cytosol | 6.3.3.1 | gva:HMPREF0424_1033 or ruk:A4V00_16220 or clt:CM240_2724 | -
5-Amino-1-(5-Phospho-D-Ribosyl)Imidazole:Carbon-Dioxide Ligase (Adp-Forming) | ATP + H2CO3 + AIR => 5-phosphoribosyl-5-carboxyaminoimidazole + ADP + Phosphate + 2 H+ | cytosol | 6.3.4.18 | gva:HMPREF0424_1039 | -
IMP 1,2-hydrolase (decyclizing) | FAICAR => H2O + IMP | cytosol | 2.1.2.3, 3.5.4.10 | gva:HMPREF0424_0832 | -
5-carboxyamino-1-(5-phospho-D-ribosyl)imidazole carboxymutase | 5'-Phosphoribosyl-4-carboxy-5-aminoimidazole => 5-phosphoribosyl-5-carboxyaminoimidazole + H+ | cytosol | 5.4.99.18 | gva:HMPREF0424_1038 | -
Gtp Diphosphokinase | ATP + GTP <=> Guanosine 5'-triphosphate,3'-diphosphate + AMP + 2 H+ | cytosol | 2.7.6.5 | gva:HMPREF0424_0704 or gva:HMPREF0424_1091 | -
Guanosine-5'-Triphosphate,3'-Diphosphate Pyrophosphatase | H2O + Guanosine 5'-triphosphate,3'-diphosphate => Phosphate + H+ + Guanosine 3',5'-bis(diphosphate) | cytosol | 3.6.1.11, 3.6.1.40 | gva:HMPREF0424_0667 | -
Guanosine-3',5'-bis(diphosphate) 3'-pyrophosphohydrolase | Guanosine 3',5'-bis(diphosphate) + H2O => PPi + GDP | cytosol | 3.1.7.2 | gva:HMPREF0424_0704 | -
Sulfate Adenylyltransferase | APS + PPi => Sulfate + ATP | cytosol | 2.7.7.4 | azt:TSH58p_03810 or rpd:RPD_1153 or gak:X907_0578 or abq:ABAZ39_06030 or pmob:HG718_01310 or bsym:CIT39_26695 | -
Adenylylsulfate Kinase | ATP + APS <=> 3-phosphoadenylylsulfate + ADP + H+ | cytosol | 2.7.1.25 | azt:TSH58p_03810 or rpd:RPD_1153 or gak:X907_0578 or abq:ABAZ39_06030 or pmob:HG718_01310 or bsym:CIT39_26695 | -
APS:ATP adenylyltransferase | ATP + APS => AppppA + Sulfate + H+ | cytosol | 2.7.7.53 | noy:EXE57_16890 | -
P1,P4-Bis(5'-Adenosyl)-Tetraphosphate Adenylohydrolase | H2O + AppppA <=> ATP + AMP + H+ | cytosol | 3.6.1.17, 3.6.1.61 | pas:Pars_2202 or tth:TT_C1859 | -
ADP:ATP adenylyltransferase | ATP + ADP => Phosphate + H+ + AppppA | cytosol | 2.7.7.53 | noy:EXE57_16890 | -
1-(5'-Phosphoribosyl)-5-Amino-4-Imidazolecarboxamide:Pyrophosphate Phosphoribosyltransferase | 5-Amino-4-imidazolecarboxyamide + PRPP => AICAR + PPi + H+ | cytosol | 2.4.2.7 | syf:Synpcc7942_2454 or gva:HMPREF0424_0834 | -
Glutamine Ribosylpyrophosphate 5-Phosphate Amidotransferase | H2O + L-Glutamine + PRPP => 5-Phosphoribosylamine + PPi + L-Glutamate + H+ | cytosol | 2.4.2.14 | gva:HMPREF0424_1032 | -
Phosphoribosylglycinamide Synthetase | ATP + Glycine + 5-Phosphoribosylamine => ADP + Phosphate + H+ + GAR | cytosol | 6.3.4.13 | gva:HMPREF0424_1034 | -
Inosinase | Inosine + H2O <=> HYXN + beta-D-Ribofuranose | cytosol | 3.2.2.1, 3.2.2.2 | gva:HMPREF0424_0577 or gvg:HMPREF0421_21146 or gvh:HMPREF9231_0670 | -
Hypoxanthine Phosphoribosyltransferase | HYXN + PRPP => PPi + H+ + IMP | cytosol | 2.4.2.8 | gva:HMPREF0424_1133 | -
Guanosine ribohydrolase | Guanosine + H2O <=> Guanine + beta-D-Ribofuranose | cytosol | 3.2.2.1 | gva:HMPREF0424_0577 or gvg:HMPREF0421_21146 or gvh:HMPREF9231_0670 | -
Diphosphate 5-Phospho-Alpha-D-Ribosyltransferase | Guanine + PRPP => PPi + H+ + GMP | cytosol | 2.4.2.22, 2.4.2.7, 2.4.2.8 | gva:HMPREF0424_1133 or syf:Synpcc7942_2454 or gva:HMPREF0424_0834 or gva:HMPREF0424_0364 | -
N-Ribosyladenine Ribohydrolase | Adenosine + H2O <=> Adenine + beta-D-Ribofuranose | cytosol | 3.2.2.1, 3.2.2.7 | gva:HMPREF0424_0577 or gvg:HMPREF0421_21146 or gvh:HMPREF9231_0670 | -
ADENPRIBOSYLTRAN-RXN | Adenine + PRPP => PPi + AMP + H+ | cytosol | 2.4.2.7, 2.4.2.8 | gva:HMPREF0424_1133 or syf:Synpcc7942_2454 or gva:HMPREF0424_0834 | -
Amp Phosphoribohydrolase | H2O + AMP <=> alpha-D-Ribose 5-phosphate + Adenine | cytosol | 3.2.2.4 | prag:EKN56_03970 | -
RXN0-363 | Xanthosine + H2O <=> D-Ribose + XAN | cytosol | 3.2.2.1, 3.2.2.8 | gva:HMPREF0424_0577 or gvg:HMPREF0421_21146 or gvh:HMPREF9231_0670 | -
Xmp:Pyrophosphate Phosphoribosyltransferase | XAN + PRPP => PPi + H+ + XMP | cytosol | 2.4.2.22, 2.4.2.8 | gva:HMPREF0424_1133 or gva:HMPREF0424_0364 | -
3.6.4.9-RXN | H2O + ATP => ADP + Phosphate + H+ | cytosol | 3.6.1.15, 3.6.1.3, 3.6.1.5 | opr:Ocepr_0567 or cmq:B840_02390 or shl:Shal_2867 or cki:Calkr_2296 | -
P1,P4-Bis(5'-nucleosyl)-tetraphosphate nucleotidohydrolase | XppppX + H2O => H+ + XMP + XTP | cytosol | 3.6.1.17 | pas:Pars_2202 or tth:TT_C1859 | -
XTP pyrophosphohydrolase | XTP + H2O => XMP + PPi + 2 H+ | cytosol | 3.6.1.-, 3.6.1.19, 3.6.1.66 | cst:CLOST_0588 or gva:HMPREF0424_0340 or hadh:FRZ61_49710 | -
Bis(5'-Nucleosyl)-Tetraphosphatase (Asymmetrical) | GppppG + H2O => GTP + H+ + GMP | cytosol | 3.6.1.17 | pas:Pars_2202 or tth:TT_C1859 | -
Phosphoribosylaminoimidazole-Succinocarboxamide Synthetase | ATP + L-Aspartate + 5'-Phosphoribosyl-4-carboxy-5-aminoimidazole => ADP + Phosphate + 2 H+ + SAICAR | cytosol | 6.3.2.6 | gva:HMPREF0424_1030 | -
Allantoinase | (S)-(+)-allantoin + H2O => Allantoate + H+ | cytosol | 3.5.2.5 | gva:HMPREF0424_0775 | -
Allantoate deiminase | H2O + 2 H+ + Allantoate <=> Ureidoglycine + CO2 + NH3 | cytosol | 3.5.3.9 | gva:HMPREF0424_0773 | -
Adenylokinase | ATP + AMP + H+ <=> 2 ADP | cytosol | 2.7.4.3 | gva:HMPREF0424_0272 | -

Subsystem: Purine metabolism